A KEGG organism pathway
Organism: Acinetobacter dispersus (Prokaryotes > Bacteria > other Gammaproteobacteria > Acinetobacter)
Projected from a reference pathway through KEGG orthologs, so not all of it need apply to this organism.
Only part of this genome's gene assignments is listed here.

Reaction sequence 1
1. 5-(2-Hydroxyethyl)-4-methylthiazole => 4-Methyl-5-(2-phosphooxyethyl)thiazole. ATP + 5-(2-Hydroxyethyl)-4-methylthiazole <=> ADP + 4-Methyl-5-(2-phosphooxyethyl)thiazole (R04448, EC 2.7.1.50). Catalysed by hydroxyethylthiazole kinase: thiM (FPL17_07580).
2. New starting compound: 4-Amino-5-hydroxymethyl-2-methylpyrimidine => 4-Amino-2-methyl-5-(phosphooxymethyl)pyrimidine. ATP + 4-Amino-5-hydroxymethyl-2-methylpyrimidine <=> ADP + 4-Amino-2-methyl-5-(phosphooxymethyl)pyrimidine (R03471, EC 2.7.1.49). Catalysed by hydroxymethylpyrimidine/phosphomethylpyrimidine kinase: FPL17_10115.
3. 4-Amino-2-methyl-5-(phosphooxymethyl)pyrimidine => 4-Amino-5-hydroxymethyl-2-methylpyrimidine diphosphate. ATP + 4-Amino-2-methyl-5-(phosphooxymethyl)pyrimidine <=> ADP + 4-Amino-5-hydroxymethyl-2-methylpyrimidine diphosphate (R04509, EC 2.7.4.7). Catalysed by hydroxymethylpyrimidine/phosphomethylpyrimidine kinase: FPL17_10115.
4. 4-Amino-5-hydroxymethyl-2-methylpyrimidine diphosphate + 4-Methyl-5-(2-phosphooxyethyl)thiazole => Thiamin monophosphate. 4-Amino-5-hydroxymethyl-2-methylpyrimidine diphosphate + 4-Methyl-5-(2-phosphooxyethyl)thiazole <=> Diphosphate + Thiamin monophosphate (R03223, EC 2.5.1.3). Catalysed by thiamine-phosphate pyrophosphorylase: FPL17_00695.

Reaction sequence 2 (genes listed for only part of it)
1. Sulfur-carrier protein => Adenylyl-[sulfur-carrier protein]. Reaction R07459.
2. Adenylyl-[sulfur-carrier protein] => Thiocarboxy-[sulfur-carrier protein]. Reaction R07461.
3. New starting compound: Glycine => Iminoglycine. Glycine + Oxygen <=> Iminoglycine + Hydrogen peroxide (R07463, EC 1.4.3.19). Catalysed by glycine oxidase: thiO (FPL17_09705).
4. 1-Deoxy-D-xylulose 5-phosphate + Iminoglycine + Thiocarboxy-[sulfur-carrier protein] => 2-[(2R,5Z)-2-Carboxy-4-methylthiazol-5(2H)-ylidene]ethyl phosphate. 1-Deoxy-D-xylulose 5-phosphate + Iminoglycine + Thiocarboxy-[sulfur-carrier protein] <=> 2-[(2R,5Z)-2-Carboxy-4-methylthiazol-5(2H)-ylidene]ethyl phosphate + Sulfur-carrier protein + 2 H2O (R10247, EC 2.8.1.10). Catalysed by thiazole synthase: FPL17_04105.
5. 2-[(2R,5Z)-2-Carboxy-4-methylthiazol-5(2H)-ylidene]ethyl phosphate => 2-(2-Carboxy-4-methylthiazol-5-yl)ethyl phosphate. Reaction R09977.
6. New starting compound: Aminoimidazole ribotide => 4-Amino-2-methyl-5-(phosphooxymethyl)pyrimidine. Aminoimidazole ribotide + S-Adenosyl-L-methionine <=> 4-Amino-2-methyl-5-(phosphooxymethyl)pyrimidine + 5'-Deoxyadenosine + L-Methionine + Formate + CO (R03472, EC 4.1.99.17). Catalysed by phosphomethylpyrimidine synthase: thiC (FPL17_12935).
7. 4-Amino-2-methyl-5-(phosphooxymethyl)pyrimidine => 4-Amino-5-hydroxymethyl-2-methylpyrimidine diphosphate. Reaction R04509 (FPL17_10115), as in step 3 of reaction sequence 1.
8. 4-Amino-5-hydroxymethyl-2-methylpyrimidine diphosphate + 2-(2-Carboxy-4-methylthiazol-5-yl)ethyl phosphate => Thiamin monophosphate. 4-Amino-5-hydroxymethyl-2-methylpyrimidine diphosphate + 2-(2-Carboxy-4-methylthiazol-5-yl)ethyl phosphate <=> Thiamin monophosphate + Diphosphate + CO2 (R10712, EC 2.5.1.3). Catalysed by thiamine-phosphate pyrophosphorylase: FPL17_00695.
9. Thiamin monophosphate => Thiamin diphosphate. ATP + Thiamin monophosphate <=> ADP + Thiamin diphosphate (R00617, EC 2.7.4.16). Catalysed by thiamine-monophosphate kinase: thiL (FPL17_14740).

Further reactions
* Thiamin monophosphate => Thiamine. Thiamin monophosphate + H2O <=> Thiamine + Orthophosphate (R02135, EC 3.1.3.1, 3.1.3.100). Catalysed by alkaline phosphatase: FPL17_16785, FPL17_16790; ribosome biogenesis GTPase / thiamine phosphate phosphatase: rsgA (FPL17_11585).
* Thiamin diphosphate => Thiamin monophosphate. Thiamin diphosphate + H2O <=> Thiamin monophosphate + Orthophosphate (R00615, EC 3.6.1.-). Catalysed by ribosome biogenesis GTPase / thiamine phosphate phosphatase: rsgA.
* Thiamin diphosphate => Thiamin triphosphate. Thiamin diphosphate + ADP <=> Thiamin triphosphate + AMP (R11319, EC 2.7.4.3). Catalysed by adenylate kinase: FPL17_00885.
* Thiamine => 4-Amino-5-hydroxymethyl-2-methylpyrimidine + 5-(2-Hydroxyethyl)-4-methylthiazole. Thiamine + H2O <=> 4-Amino-5-hydroxymethyl-2-methylpyrimidine + 5-(2-Hydroxyethyl)-4-methylthiazole + H+ (R02133, EC 3.5.99.2). Catalysed by thiaminase (transcriptional activator TenA): tenA (FPL17_15315).
* 4-Amino-5-aminomethyl-2-methylpyrimidine => 4-Amino-5-hydroxymethyl-2-methylpyrimidine. 4-Amino-5-aminomethyl-2-methylpyrimidine + H2O <=> 4-Amino-5-hydroxymethyl-2-methylpyrimidine + Ammonia (R09993, EC 3.5.99.2). Catalysed by thiaminase (transcriptional activator TenA): tenA.
* D-Glyceraldehyde 3-phosphate + Pyruvate => 1-Deoxy-D-xylulose 5-phosphate. Pyruvate + D-Glyceraldehyde 3-phosphate <=> 1-Deoxy-D-xylulose 5-phosphate + CO2 (R05636, EC 2.2.1.7). Catalysed by 1-deoxy-D-xylulose-5-phosphate synthase: FPL17_16310.
* [Enzyme]-cysteine + L-Cysteine => [Enzyme]-S-sulfanylcysteine. [Enzyme]-cysteine + L-Cysteine <=> [Enzyme]-S-sulfanylcysteine + L-Alanine (R07460, EC 2.8.1.7). Catalysed by cysteine desulfurase: FPL17_07445.

Name of this pathway: Thiamine metabolism - Acinetobacter dispersus
KEGG pathway ads00730
Class: Metabolism > Metabolism of cofactors and vitamins

Modules complete in this genome
* Thiamine salvage pathway, HMP/HET => TMP (M00899)
